One subsystem of Minicystis-rosea (paromita98/RECONSTRUCTION-OF-GENOME-SCALE-METABOLIC-MODEL), a genome-scale metabolic model of Minicystis rosea: 5 reactions and 1 gene.

- H2O + Trehalose 6-phosphate → D-Glucose + D-glucose-6-phosphate in the cytosol. alpha,alpha-Trehalose-6-phosphate phosphoglucohydrolase (EC 3.2.1.93), encoded by NZ_CP016211_1_2641068_2642546. KEGG R00837, R06113; MetaNetX MNXR104925.
- D-Glucose + ATP → H+ + ADP + D-glucose-6-phosphate in the cytosol. ATP:D-glucose 6-phosphotransferase (EC 2.7.1.1, 2.7.1.2), no gene assigned. KEGG R00299; MetaNetX MNXR100612.
- H2O + Trehalose 6-phosphate → beta-D-Glucose + beta-D-Glucose 6-phosphate in the cytosol. R06113 (EC 3.2.1.93), encoded by NZ_CP016211_1_2641068_2642546.
- beta-D-Glucose + ATP → H+ + ADP + beta-D-Glucose 6-phosphate in the cytosol. ATP:beta-D-glucose 6-phosphotransferase (EC 2.7.1.1, 2.7.1.2), no gene assigned. KEGG R01600; MetaNetX MNXR107081.
- ATP + ALPHA-D-GLUCOSE → H+ + ADP + 6-O-phosphonato-alpha-D-glucopyranose in the cytosol. ATP:alpha-D-glucose 6-phosphotransferase (EC 2.7.1.1, 2.7.1.2), no gene assigned.

Subsystem: trehalose degradation I (low osmolarity)